Pyrimidine metabolism in Paenibacillus glucanolyticus 5162
Subsystem of EMBL GEMs Paenibacillus glucanolyticus 5162, a genome-scale metabolic model of Paenibacillus glucanolyticus 5162. It holds 4 reactions and 3 genes.
The model file names no subsystems; reactions are grouped by the subsystem or pathway that their identifiers have in BiGG, VMH, KEGG or MetaCyc, so a group may be only a fragment of its pathway.

- DCMP + H+ + H2O ⇌ DUMP + Ammonium in the cytosol. DCMP deaminase (EC 3.5.4.12), encoded by WDY75_RS22695.
- Cytosine + Alpha-D-Ribose 1-phosphate → Cytidine + Phosphate in the cytosol. Pyrimidine-nucleoside phosphorylase (cytosine) (EC 2.4.2.2), encoded by WP_036643560.1.
- Cytidine + ITP → CMP + H+ + IDP in the cytosol. ITP:cytidine 5'-phosphotransferase (EC 2.7.1.48), encoded by udk.
- ITP + Uridine → H+ + IDP + UMP in the cytosol. Uridine kinase (ITP:Uridine) (EC 2.7.1.48), encoded by udk.

Genes: WDY75_RS22695, udk, WP_036643560.1